DTDP-L-rhamnose biosynthesis in Paenibacillus wynnii

Class: Carbohydrate biosynthesis. Proteins placed by automatic annotation (unreviewed entries).

Member: dTDP-4-dehydrorhamnose 3,5-epimerase (EC 5.1.3.13). Genes: PWYN_14935 (A0A098MG25)
  dTDP-4-dehydro-6-deoxy-alpha-D-glucose = dTDP-4-dehydro-beta-L-rhamnose [RHEA:16969]
Other members. Genes: PWYN_14945 (A0A098MD53), PWYN_00640 (A0A098MDT3)
